Organism: Aliirhizobium smilacinae. Proteins placed by automatic annotation (unreviewed entries).

Sub-pathway: IMP from hypoxanthine
Step 1 of 1: hypoxanthine phosphoribosyltransferase (EC 2.4.2.8). Genes: hpt (FHP24_23350, A0A5C4XE96)
  GMP + diphosphate = guanine + 5-phospho-alpha-D-ribose 1-diphosphate [RHEA:25424]
  IMP + diphosphate = hypoxanthine + 5-phospho-alpha-D-ribose 1-diphosphate [RHEA:17973]

Pathway: IMP biosynthesis via salvage pathway (purine metabolism) in Aliirhizobium smilacinae.
